A KEGG organism pathway
Organism: Centruroides vittatus (striped bark scorpion) (Eukaryotes > Animals > other Arthropods > Chelicerates)
The steps and any description are KEGG's general ones. This genome's genes are matched to them by orthology.
Only part of this genome's gene assignments is listed here.

## Genes
  PolE1 (136989228): DNA polymerase epsilon subunit 1 [K02324; EC 2.7.7.7]
  PolE2 (136986376): DNA polymerase epsilon subunit 2 [K02325; EC 2.7.7.7]
  136980084: DNA polymerase epsilon subunit 3-like [K02326; EC 2.7.7.7]
  PolD1 (136987847): DNA polymerase delta subunit 1 [K02327; EC 2.7.7.7]
  PolD2 (136977173): DNA polymerase delta subunit 2 [K02328]
  136971378: DNA polymerase beta [K02330; EC 2.7.7.7, 4.2.99.-]
  PolG1 (136980362): DNA polymerase gamma 1 [K02332; EC 2.7.7.7]
  PolG2 (136986812): DNA polymerase gamma 2 [K02333]
  136983234: DNA polymerase delta subunit 3 [K03504]
  PolE4 (136975665): DNA polymerase epsilon subunit 4 [K03506; EC 2.7.7.7]
  136977764: DNA polymerase lambda [K03512; EC 2.7.7.7, 4.2.99.-]
  136977706: uracil-DNA glycosylase [K03648; EC 3.2.2.27]
  136973502: DNA-3-methyladenine glycosylase [K03652; EC 3.2.2.21]
  Ogg1 (136974583): N-glycosylase/DNA lyase [K03660; EC 3.2.2.-, 4.2.99.18]
  Fen1 (136988175): flap endonuclease-1 [K04799; EC 3.1.-.-]
  136985627: proliferating cell nuclear antigen [K04802]
  PCNA (136986955): proliferating cell nuclear antigen [K04802]
  136985052: poly(ADP-ribose) glycohydrolase [K07759; EC 3.2.1.143]
  PNKP (136990321): bifunctional polynucleotide phosphatase/kinase [K08073; EC 3.1.3.32, 2.7.1.78]
  136981786: endonuclease VIII-like 1 [K10567; EC 3.2.2.-, 4.2.99.18]
  DNAlig1 (136973675): DNA ligase 1 [K10747; EC 6.5.1.1, 6.5.1.6, 6.5.1.7]
  Gnf1 (136985006): replication factor C subunit 1 [K10754]
  RfC4 (136985041): replication factor C subunit 2/4 [K10755]
  136986134: replication factor C subunit 2/4 [K10755]
  RfC3 (136980158): replication factor C subunit 3/5 [K10756]
  RfC38 (136988732): replication factor C subunit 3/5 [K10756]
  136971125: AP endonuclease 1 [K10771; EC 3.1.11.2]
  DNAlig3 (136986739): DNA ligase 3 [K10776; EC 6.5.1.1]
  136987265: protein mono-ADP-ribosyltransferase 3/4 [K10798; EC 2.4.2.-]
  Dsp1 (136978074): high mobility group protein B1 [K10802]
  XRCC1 (136985220): DNA-repair protein XRCC1 [K10803]
  gkt (136969619): tyrosyl-DNA phosphodiesterase 1 [K10862; EC 3.1.4.-]
  Aptx (136973268): aprataxin [K10863; EC 3.6.1.70, 3.6.1.71, 3.6.1.72]
  136971711: poly(ADP-ribose) glycohydrolase ARH3 [K11687; EC 3.2.1.143]
  Tdg (136974917): thymine-DNA glycosylase [K20813; EC 3.2.2.29]
  Parp1 (136969610): poly [ADP-ribose] polymerase 1 [K24070; EC 2.4.2.30]
  136986869: poly [ADP-ribose] polymerase 2 [K28005; EC 2.4.2.30]

Name of this pathway: Base excision repair - Centruroides vittatus (striped bark scorpion)
KEGG pathway cvs03410
Class: Genetic Information Processing > Replication and repair

Base excision repair (BER) is the predominant DNA damage repair pathway for the processing of small base lesions, derived from oxidation and alkylation damages. BER is normally defined as DNA repair initiated by lesion-specific DNA glycosylases and completed by either of the two sub-pathways: short-patch BER where only one nucleotide is replaced and long-patch BER where 2-13 nucleotides are replaced. Each sub-pathway of BER relies on the formation of protein complexes that assemble at the site of the DNA lesion and facilitate repair in a coordinated fashion. This process of complex formation appears to provide an increase in specificity and efficiency to the BER pathway, thereby facilitating the maintenance of genome integrity by preventing the accumulation of highly toxic repair intermediates.
